Organism: Chitinivorax tropicus. Proteins placed by automatic annotation (unreviewed entries).

Sub-pathway: L-serine from 3-phospho-D-glycerate
Step 2 of 3: phosphoserine transaminase (EC 2.6.1.52). Genes: serC (HNQ59_000158, A0A840MK05)
  O-phospho-L-serine + 2-oxoglutarate = 3-phosphooxypyruvate + L-glutamate [RHEA:14329]
  4-(phosphooxy)-L-threonine + 2-oxoglutarate = (R)-3-hydroxy-2-oxo-4-phosphooxybutanoate + L-glutamate [RHEA:16573]
Step 3 of 3: phosphoserine phosphatase (EC 3.1.3.3). Genes: HNQ59_003104 (A0A840MTV1)
  O-phospho-D-serine + H2O = D-serine + phosphate [RHEA:24873]
  O-phospho-L-serine + H2O = L-serine + phosphate [RHEA:21208]

Pathway: L-serine biosynthesis (amino-acid biosynthesis) in Chitinivorax tropicus.
